Carbohydrate metabolism > nucleotide sugar biosynthesis > GDP-L-fucose biosynthesis > de novo biosynthesis > GDP-D-mannose 4,6-dehydratase (MUR1)
Saccharum spontaneum, MapMan bin assignment (PLAZA 5.0)

Identifier: 3.13.2.1.1
Parent bin: Carbohydrate metabolism > nucleotide sugar biosynthesis > GDP-L-fucose biosynthesis > de novo biosynthesis

Genes assigned to this bin (3):
- Sspon.08G0015940-2B
- Sspon.08G0015940-1A
- Sspon.08G0015940-3D
